One subsystem of EMBL GEMs Amphibacillus sediminis NBRC 103570, a genome-scale metabolic model of Amphibacillus sediminis NBRC 103570: 9 reactions and 5 genes.
The model file names no subsystems; reactions are grouped by the subsystem or pathway that their identifiers have in BiGG, VMH, KEGG or MetaCyc, so a group may be only a fragment of its pathway.

1. Formate-tetrahydrofolate ligase, EC 6.3.4.3
   ATP + Formate + 5,6,7,8-Tetrahydrofolate -> 10-Formyltetrahydrofolate + ADP + Phosphate  (cytosol)
   Genes: WP_067839510.1

2. Methenyltetrahydrofolate cyclohydrolase, EC 3.5.4.9
   H2O + 5,10-Methenyltetrahydrofolate <-> 10-Formyltetrahydrofolate + H+  (cytosol)
   Genes: WP_067836803.1 or WP_067839510.1

3. Glycolaldehyde dehydrogenase, EC 1.2.1.21
   Glycolaldehyde + H2O + Nicotinamide adenine dinucleotide -> Glycolate + 2 H+ + Nicotinamide adenine dinucleotide - reduced  (cytosol)

4. 2-amino-4-hydroxy-6-hydroxymethyldihydropteridine diphosphokinase
   ATP + 2 Amino 4 hydroxy 6 hydroxymethyl 7 8 dihydropteridine -> AMP + H+ + 2 Amino 4 hydroxy 6 hydroxymethyl 7 8 dihydropteridine diphosphate  (cytosol)
   Genes: WP_067841173.1

5. Dihydropteroate synthase, EC 2.5.1.15
   4-Aminobenzoate + 2 Amino 4 hydroxy 6 hydroxymethyl 7 8 dihydropteridine diphosphate -> Dihydropteroate + Diphosphate  (cytosol)
   Genes: WP_067841342.1

6. Methylenetetrahydrofolate dehydrogenase (NADP), EC 1.5.1.5
   5,10-Methylenetetrahydrofolate + Nicotinamide adenine dinucleotide phosphate <-> 5,10-Methenyltetrahydrofolate + Nicotinamide adenine dinucleotide phosphate - reduced  (cytosol)
   Genes: WP_067836803.1

7. Methylenetetrahydrofolate dehydrogenase  NAD, EC 1.5.1.15
   5,10-Methylenetetrahydrofolate + Nicotinamide adenine dinucleotide -> 5,10-Methenyltetrahydrofolate + Nicotinamide adenine dinucleotide - reduced  (cytosol)

8. Dihydrofolate reductase
   7,8-Dihydrofolate + Nicotinamide adenine dinucleotide phosphate <-> Nicotinamide adenine dinucleotide phosphate - reduced + Folate  (cytosol)
   Genes: WP_067836375.1

9. Folate reductase, EC 1.5.1.3
   Nicotinamide adenine dinucleotide phosphate - reduced + Folate -> 7,8-Dihydrofolate + Nicotinamide adenine dinucleotide phosphate  (cytosol)

Genes: WP_067836375.1, WP_067841342.1, WP_067839510.1, WP_067841173.1, WP_067836803.1

Subsystem: Folate Metabolism